Menaquinone biosynthesis in Nocardioides cavernaquae

Class: Quinol/quinone metabolism. Proteins placed by automatic annotation (unreviewed entries).

Sub-pathway: menaquinol from 1,4-dihydroxy-2-naphthoate
Step 1 of 2: 1,4-dihydroxy-2-naphthoate polyprenyltransferase (EC 2.5.1.74). Genes: menA (D4739_07820, A0A3A5HDQ5)
  an all-trans-polyprenyl diphosphate + 1,4-dihydroxy-2-naphthoate + H(+) = a 2-demethylmenaquinol + CO2 + diphosphate [RHEA:26478]
Step 2 of 2: demethylmenaquinone methyltransferase (EC 2.1.1.163). Genes: menG (D4739_07865, A0A3A5HJ95)
  a 2-demethylmenaquinol + S-adenosyl-L-methionine = a menaquinol + S-adenosyl-L-homocysteine + H(+) [RHEA:42640]

Not placed at a step:
Member: o-succinylbenzoate synthase (EC 4.2.1.113). Genes: menC (D4739_07835, A0A3A5H820)
  (1R,6R)-6-hydroxy-2-succinyl-cyclohexa-2,4-diene-1-carboxylate = 2-succinylbenzoate + H2O [RHEA:10196]
Member: 2-succinyl-5-enolpyruvyl-6-hydroxy-3-cyclohexene-1-carboxylic-acid synthase (EC 2.2.1.9). Genes: menD (D4739_07840, A0A3A5H6G0)
  isochorismate + 2-oxoglutarate + H(+) = 5-enolpyruvoyl-6-hydroxy-2-succinyl-cyclohex-3-ene-1-carboxylate + CO2 [RHEA:25593]
Member: 1,4-dihydroxy-2-naphthoyl-CoA synthase (EC 4.1.3.36). Genes: menB (D4739_06760, A0A3A5H9A6)
  2-succinylbenzoyl-CoA + H(+) = 1,4-dihydroxy-2-naphthoyl-CoA + H2O [RHEA:26562]
